Glycine biosynthesis in Hymenobacter lutimineralis

Class: Amino-acid biosynthesis. Proteins placed by automatic annotation (unreviewed entries).

Sub-pathway: glycine from L-serine
Step 1 of 1: glycine hydroxymethyltransferase (EC 2.1.2.1). Genes: glyA (FY528_06715, A0A5D6V850)
  (6R)-5,10-methylene-5,6,7,8-tetrahydrofolate + glycine + H2O = (6S)-5,6,7,8-tetrahydrofolate + L-serine [RHEA:15481]
